Glycosylphosphatidylinositol-anchor biosynthesis in Sander lucioperca

Class: Glycolipid biosynthesis. Proteins placed by automatic annotation (unreviewed entries).

Member: phosphatidylinositol N-acetylglucosaminyltransferase (EC 2.4.1.198). Genes: piga (A0A8C9Z8D5)
  a 1,2-diacyl-sn-glycero-3-phospho-(1D-myo-inositol) + UDP-N-acetyl-alpha-D-glucosamine = a 6-(N-acetyl-alpha-D-glucosaminyl)-1-(1,2-diacyl-sn-glycero-3-phospho)-1D-myo-inositol + UDP + H(+) [RHEA:14789]
Other members. Genes: pigk (A0A8C9WQU3), pigh (A0A8C9WZH1), pigp (A0A8C9XQ42), pign (A0A8C9XQT0), pigw (A0A8C9XV06), pigx (A0A8C9XW19), pigv (A0A8C9Y3B3), pigg (A0A8C9Y659), pigu (A0A8C9Y6Q3), pigm (A0A8C9Y7M5), pigl (A0A8C9YDF2), pigf (A0A8C9YME6), pigs (A0A8C9YPR9), pigc (A0A8D0AEP5), pigo (A0A8D0ATI6)
